# Glycoside Hydrolase family GH44

CAZy family.
Mechanism: Retaining e
3D Structure Status: ( β / α ) 8 barrel
Catalytic Nucleophile/Base: Glu
Catalytic Proton Donor: Glu
Note: formerly known as cellulase family J. Note that the stereochemistry of the reaction has recently been corrected : Kitago et al., J. Biol. Chem. 282(2007)35703-11 (PMID: 17905739)

Activities (name, then the residues and bonds around the reacting bond, then the reactant):
EC 3.2.1.4: cellulose endo-b-1,4-glucosidase bDGlcp 1,4 bDGlcp 1,4 bDGlcp 1,4 bDGlcp H2O
EC 3.2.1.8: xylan endo-b-1,4-xylosidase bDXylp 1,4 bDXylp 1,4 bDXylp 1,4 bDXylp H2O
EC 3.2.1.73: MLG endo-b-1,4-glucosidase bDGlcp 1,3/4 bDGlcp 1,4 bDGlcp 1,3/4 bDGlcp H2O
EC 3.2.1.151: xyloglucan endo-b-1,4-glucosidase (aDXylp-1,6)bDGlcp 1,4 bDGlcp 1,4 (aDXylp-1,6)bDGlcp 1,4 (aDXylp-1,6)bDGlcp H2O
Characterized enzymes:
broad substrate-specificity xyloglucanase J / processive endoglucanase (CelJ;Cthe_0624) (Cel9D/Cel9J+Cel44A), EC 3.2.1.151 - Acetivibrio thermocellus ATCC 27405; GenBank ABN51859.1; UniProt A3DD30
endoglucanase J (CelJ) (Cel9D-Cel44A), EC 3.2.1.4 - Acetivibrio thermocellus F1; GenBank BAA12070.1; UniProt A3DD30, P71140; PDB 2D8G, 2E0P, 2E4T, 2EEX, 2EJ1, 2EO7, 2EQD
bifunctional mannanase / endoglucanase (CelB; CbMan5A/Cel44A; Athe_1859; Cbes_1859; ORF1946) (Man5A-Cel44A), EC 3.2.1.4 - Caldicellulosiruptor bescii DSM 6725; GenBank ACM60947.1; UniProt B9MKT9
multifunctional glycoside hydrolase (Cmor_0545; OTK00_002181), EC 3.2.1.4, 3.2.1.73 - Caldicellulosiruptor morganii DSM 8990; GenBank WAM33659.1; UniProt A0ABY7BM55
multifunctional glycoside hydrolase (Cmor_0943; OTK00_000772), EC 3.2.1.4 - Caldicellulosiruptor morganii DSM 8990; GenBank WAM34557.1; UniProt A0ABY7BP09
bifunctional β-mannanase / endo-β-1,4-glucanase (ManA), EC 3.2.1.4 - Caldicellulosiruptor saccharolyticus; GenBank AAA71887.1; UniProt P22533
endoglucanase/xylanase (EG;CAC0915), EC 3.2.1.4, 3.2.1.8 - Clostridium acetobutylicum ATCC 824; GenBank AAK78891.1; UniProt Q977Y3; PDB 3IK2
endo-β-1,4-glucanase / endo-b1,4-xylosidase 44A (CelA2; GH44A; Cspa_c18620) (Xyn44A), EC 3.2.1.4, 3.2.1.8 - Clostridium saccharoperbutylacetonicum N1-4(HMT); GenBank AGF55632.1; UniProt M1MVU0
endo-β-1,4-glucanase A (CelA), EC 3.2.1.4 - Paenibacillus lautus PL236; GenBank AAA22303.1; UniProt P29719
xyloglucanase / β-mannanase (Cel44C-Man26A), EC 3.2.1.4, 3.2.1.151 - Paenibacillus polymyxa GS01; GenBank AAW12876.1; UniProt Q1A2D0; PDB 2YIH, 2YJQ, 2YKK, 3ZQ9
xyloglucanase 44O (P99; Ccel_0429) (Cel44O), EC 3.2.1.151 - Ruminiclostridium cellulolyticum H10; GenBank ACL74812.1; UniProt B8I5Z5
xyloglucanase (GH44A;RUM_05910) (Xeg44A), EC 3.2.1.151 - Ruminococcus champanellensis 18P13 = JCM 17042; GenBank CBL16808.1; UniProt D4LB13
cellulase (EndB), EC 3.2.1.4 - Ruminococcus flavefaciens 17; GenBank CAC83072.1; UniProt Q934F9
xyloglucanase / endo-β-1,4-glucanase B (CelB), EC 3.2.1.4, 3.2.1.151 - Ruminococcus flavefaciens FD-1; GenBank WP_009985075.1; UniProt Q52743
cellulose endo-β-1,4-glucosidase (CelM2), EC 3.2.1.4 - uncultured bacterium; GenBank ABL11223.1; UniProt A1E9A6; PDB 3FW6, 3II1
cellulase (Lc-CelH), EC 3.2.1.4 - uncultured bacterium; GenBank AHL27901.1; UniProt W8PBJ3
xyloglucanase (XegA; DsXegA; BD309DRAFT_958514), EC 3.2.1.151 - Dichomitus squalens CBS 463.89; GenBank TBU44380.1
xyloglucanase (XegA; PoXegA; PLEOSDRAFT_1036707), EC 3.2.1.151 - Pleurotus ostreatus PC15; GenBank KDQ31399.1; UniProt A0A067NU26
endoglucanase (MgCel44) (Cel44), EC 3.2.1.4 - uncultured microorganism; GenBank AGZ87466.1; UniProt U5YC86
xyloglucanase, EC 3.2.1.151 - Paenibacillus pabuli; GenBank AAW12878.1
xyloglucanase, EC 3.2.1.151 - Paenibacillus polymyxa; GenBank AAW12877.1
xyloglucanase / endo-β-1,4-glucanase B (CelB), EC 3.2.1.151, 3.2.1.4 - Ruminococcus flavefaciens FD-1; GenBank AAA95959.1; UniProt Q52743
endoglucanase (37GP1), EC 3.2.1.4 - Bankia gouldi; GenBank AAM56790.1